Pathway: Phosphotransferase system (PTS) - Borrelia turicatae
KEGG pathway btu02060
Organism: Borrelia turicatae (Prokaryotes > Bacteria > Spirochaetota > Borrelia)
The steps and any description are KEGG's general ones. This genome's genes are matched to them by orthology.
Class: Environmental Information Processing > Membrane transport

The phosphoenolpyruvate (PEP)-dependent phosphotransferase system (PTS) is a major mechanism used by bacteria for uptake of carbohydrates, particularly hexoses, hexitols, and disaccharides, where the source of energy is from PEP. The PTS consists of two general components, enzyme I (EI) and histidine phosphocarrier protein (HPr), and of membrane-bound sugar specific permeases (enzymes II). Each enzyme II (EII) complex consists of one or two hydrophobic integral membrane domains (domains C and D) and two hydrophilic domains (domains A and B). EII complexes may exist as distinct proteins or as a single multidomain protein. The PTS catalyzes the uptake of carbohydrates and their conversion into their respective phosphoesters during transport. There are four successive phosphoryl transfers in the PTS. Initial autophosphorylation of EI, using PEP as a substrate, is followed by transfer of the phosphoryl group from EI to HPr. EIIA catalyzes the self-phosphoryl transfer from HPr after which the phosphoryl group is transferred to histidine or cysteine residues of EIIB. The sugar is transported through the membrane-bound EIIC and is phosphorylated by the appropriate sugar-specific EIIB.

## Interactions and regulation (reference wiring, genes placed by orthology)
- Key: -> activation, -| inhibition, => induced expression, =| repressed expression, --- binding, -+- dissociation, ..> indirect effect, -/- lost interaction, ... state change.
- BT0558 [ptsI] -> BT0557 [ptsH]/BT0448 [ptsH] (phosphorylation)
- BT0557 [ptsH]/BT0448 [ptsH] -> BT0559 [crr]; BT0826A [nagE]; the complex of BT0645 [malX] group (BT0645 [malX], BT0116 [malX], BT0_B15 [malX], BT0_B14 [malX]) + BT0559 [crr] (phosphorylation)
- BT0559 [crr] is linked to D-Glucose 6-phosphate (relation type not given)
- BT0826A [nagE] is linked to N-Acetyl-D-glucosamine 6-phosphate (relation type not given)
- The complex of BT0645 [malX] group + BT0559 [crr] is linked to Maltose 6'-phosphate/D-Glucose 6-phosphate (relation type not given)
- BT0559 [crr] is linked to Arbutin 6-phosphate/Salicin 6-phosphate/6-Phospho-beta-D-glucosyl-(1,4)-D-glucose (relation type not given)
- BT0559 [crr] is linked to N-Acetylmuramic acid 6-phosphate (relation type not given)
- BT0559 [crr] is linked to alpha,alpha'-Trehalose 6-phosphate (relation type not given)
- BT0557 [ptsH]/BT0448 [ptsH] -> BT0408 [fruA]/BT0629 [fruA] (phosphorylation)
- D-Glucose is linked to BT0559 [crr] (relation type not given)
- BT0630 [fruK] is linked to beta-D-Fructose 1,6-bisphosphate (relation type not given)
- N-Acetyl-D-glucosamine is linked to BT0826A [nagE] (relation type not given)
- Maltose/D-Glucose is linked to the complex of BT0645 [malX] group + BT0559 [crr] (relation type not given)
- Arbutin/Salicin/Cellobiose is linked to BT0559 [crr] (relation type not given)
- alpha,alpha-Trehalose is linked to BT0559 [crr] (relation type not given)
- N-Acetylmuramate is linked to BT0559 [crr] (relation type not given)

## Genes
- BT0558: phosphoenolpyruvate-protein phosphotransferase [K08483; EC 2.7.3.9]
- BT0557: phosphocarrier protein HPr [K02784]
- BT0448: phosphocarrier protein HPr [K02784]
- BT0559: PTS system, glucose-specific IIA component [K02777; EC 2.7.1.-]
- BT0826A: PTS system, N-acetylglucosamine-specific IIABC component [K02804; EC 2.7.1.193]
- BT0645: PTS system, glucose-specific IIBC component [K02791; EC 2.7.1.199, 2.7.1.208]
- BT0116: PTS system, glucose-specific IIABC component [K02791; EC 2.7.1.199, 2.7.1.208]
- BT0_B15: PTS glucose transporter subunit IIBC [K02791; EC 2.7.1.199, 2.7.1.208]
- BT0_B14: PTS glucose transporter subunit IIBC [K02791; EC 2.7.1.199, 2.7.1.208]
- BT0408: PTS system, mannose-specific IIABC component [K02770; EC 2.7.1.202]
- BT0629: PTS system, fructose-specific IIABC component [K02770; EC 2.7.1.202]
- BT0630: 1-phosphofructokinase [K00882; EC 2.7.1.56]
